A KEGG organism pathway
Organism: Lentilactobacillus hilgardii (Prokaryotes > Bacteria > Bacilli > Lentilactobacillus)
Derived from the reference map by orthology, which does not show that the pathway is active here.

Reactions:
  1-Hydroxymethylnaphthalene => 1-Naphthaldehyde. 1-Hydroxymethylnaphthalene + NAD+ <=> 1-Naphthaldehyde + NADH + H+ (R06917, EC 1.1.1.1). Catalysed by acetaldehyde dehydrogenase / alcohol dehydrogenase: adhE (G8J22_02516); alcohol dehydrogenase, propanol-preferring: adhA_1 (G8J22_01603), adhA_2 (G8J22_01729).
  (2-Naphthyl)methanol => 2-Naphthaldehyde. (2-Naphthyl)methanol + NAD+ <=> 2-Naphthaldehyde + NADH + H+ (R06927, EC 1.1.1.1). Catalysed by acetaldehyde dehydrogenase / alcohol dehydrogenase: adhE; alcohol dehydrogenase, propanol-preferring: adhA_1, adhA_2.

This pathway is Naphthalene degradation - Lentilactobacillus hilgardii.
KEGG pathway lhil00626
Class: Metabolism > Xenobiotics biodegradation and metabolism
